Organism: Ananas comosus
Source: MapMan bin assignment (PLAZA 5.0)

Genes assigned to this bin (1):
- Aco005196

MapMan bin: RNA biosynthesis > RNA polymerase II-dependent transcription > transcription elongation > PAF1C transcription initiation and elongation complex > component CDC73/PHP
Identifier: 15.3.5.1.5
Parent bin: RNA biosynthesis > RNA polymerase II-dependent transcription > transcription elongation > PAF1C transcription initiation and elongation complex
